Protein homeostasis > autophagy > phagophore expansion > ATG12-ATG5-ATG16 conjugation system > ATG12-conjugation E2 protein (ATG10)
Lonicera japonica, MapMan bin assignment (PLAZA 5.0)

Identifier: 19.3.3.3.4
Parent bin: Protein homeostasis > autophagy > phagophore expansion > ATG12-ATG5-ATG16 conjugation system

Genes assigned to this bin (1):
- Lj2A1111T23
